MapMan bin: Protein degradation > 26S proteasome > regulatory particle > non-ATPase subunits
Species: Chondrus crispus
Database: MapMan bin assignment (Mercator4 X4, Ensembl Plants 39)
Identifier: 19.2.2.2
Parent bin: Protein degradation > 26S proteasome > regulatory particle
Child terms with annotated genes: Protein degradation > 26S proteasome > regulatory particle > non-ATPase subunits > RPN1 regulatory component (1); Protein degradation > 26S proteasome > regulatory particle > non-ATPase subunits > RPN2 regulatory component (1); Protein degradation > 26S proteasome > regulatory particle > non-ATPase subunits > RPN3 regulatory component (1); Protein degradation > 26S proteasome > regulatory particle > non-ATPase subunits > RPN5 regulatory component (1); Protein degradation > 26S proteasome > regulatory particle > non-ATPase subunits > RPN6 regulatory component (1); Protein degradation > 26S proteasome > regulatory particle > non-ATPase subunits > RPN7 regulatory component (1); Protein degradation > 26S proteasome > regulatory particle > non-ATPase subunits > RPN8 regulatory component (1); Protein degradation > 26S proteasome > regulatory particle > non-ATPase subunits > RPN9 regulatory component (1); Protein degradation > 26S proteasome > regulatory particle > non-ATPase subunits > RPN10 regulatory component (1); Protein degradation > 26S proteasome > regulatory particle > non-ATPase subunits > RPN11 regulatory component (1); Protein degradation > 26S proteasome > regulatory particle > non-ATPase subunits > RPN12 regulatory component (1)

Protein degradation > 26S proteasome > regulatory particle > non-ATPase subunits > RPN1 regulatory component (1):
CHC_T00002947001

Protein degradation > 26S proteasome > regulatory particle > non-ATPase subunits > RPN2 regulatory component (1):
CHC_T00005147001

Protein degradation > 26S proteasome > regulatory particle > non-ATPase subunits > RPN3 regulatory component (1):
CHC_T00007173001

Protein degradation > 26S proteasome > regulatory particle > non-ATPase subunits > RPN5 regulatory component (1):
CHC_T00000967001

Protein degradation > 26S proteasome > regulatory particle > non-ATPase subunits > RPN6 regulatory component (1):
CHC_T00006272001

Protein degradation > 26S proteasome > regulatory particle > non-ATPase subunits > RPN7 regulatory component (1):
- CHC_T00008527001 (hypothetical protein)

Protein degradation > 26S proteasome > regulatory particle > non-ATPase subunits > RPN8 regulatory component (1):
CHC_T00003915001

Protein degradation > 26S proteasome > regulatory particle > non-ATPase subunits > RPN9 regulatory component (1):
- CHC_T00005557001 (hypothetical protein)

Protein degradation > 26S proteasome > regulatory particle > non-ATPase subunits > RPN10 regulatory component (1):
- CHC_T00006377001 (hypothetical protein)

Protein degradation > 26S proteasome > regulatory particle > non-ATPase subunits > RPN11 regulatory component (1):
CHC_T00008390001

Protein degradation > 26S proteasome > regulatory particle > non-ATPase subunits > RPN12 regulatory component (1):
CHC_T00002539001
